IMP biosynthesis via de novo pathway in Aeromonas hydrophila subsp. hydrophila ATCC 7966

Class: Purine metabolism. Proteins placed by automatic annotation (unreviewed entries).

Sub-pathway: N(1)-(5-phospho-D-ribosyl)glycinamide from 5-phospho-alpha-D-ribose 1-diphosphate
Step 1 of 2: amidophosphoribosyltransferase (EC 2.4.2.14). Genes: purF (AHA_1870, A0KJF0)
  5-phospho-beta-D-ribosylamine + L-glutamate + diphosphate = 5-phospho-alpha-D-ribose 1-diphosphate + L-glutamine + H2O [RHEA:14905]
Step 2 of 2: phosphoribosylamine--glycine ligase (EC 6.3.4.13). Genes: purD (AHA_0840, A0KGJ1)
  5-phospho-beta-D-ribosylamine + glycine + ATP = N(1)-(5-phospho-beta-D-ribosyl)glycinamide + ADP + phosphate + H(+) [RHEA:17453]

Sub-pathway: N(2)-formyl-N(1)-(5-phospho-D-ribosyl)glycinamide from N(1)-(5-phospho-D-ribosyl)glycinamide (10-formyl THF route)
Step 1 of 1: phosphoribosylglycinamide formyltransferase 1 (EC 2.1.2.2). Genes: purN (AHA_2822, A0KM25)
  N(1)-(5-phospho-beta-D-ribosyl)glycinamide + (6R)-10-formyltetrahydrofolate = N(2)-formyl-N(1)-(5-phospho-beta-D-ribosyl)glycinamide + (6S)-5,6,7,8-tetrahydrofolate + H(+) [RHEA:15053]

Sub-pathway: 5-amino-1-(5-phospho-D-ribosyl)imidazole from N(2)-formyl-N(1)-(5-phospho-D-ribosyl)glycinamide
Step 1 of 2: phosphoribosylformylglycinamidine synthase (EC 6.3.5.3). Genes: purL (AHA_1766, A0KJ51)
  N(2)-formyl-N(1)-(5-phospho-beta-D-ribosyl)glycinamide + L-glutamine + ATP + H2O = 2-formamido-N(1)-(5-O-phospho-beta-D-ribosyl)acetamidine + L-glutamate + ADP + phosphate + H(+) [RHEA:17129]

Sub-pathway: 5-amino-1-(5-phospho-D-ribosyl)imidazole-4-carboxylate from 5-amino-1-(5-phospho-D-ribosyl)imidazole (N5-CAIR route)
Step 1 of 2: 5-(carboxyamino)imidazole ribonucleotide synthase (EC 6.3.4.18). Genes: purK (AHA_0069, A0KEE1)
  5-amino-1-(5-phospho-beta-D-ribosyl)imidazole + hydrogencarbonate + ATP = 5-carboxyamino-1-(5-phospho-D-ribosyl)imidazole + ADP + phosphate + 2 H(+) [RHEA:19317]
Step 2 of 2: 5-(carboxyamino)imidazole ribonucleotide mutase (EC 5.4.99.18). Genes: purE-1 (AHA_0070, A0KEE2), purE-2 (AHA_0263, A0KEX5)
  5-carboxyamino-1-(5-phospho-D-ribosyl)imidazole + H(+) = 5-amino-1-(5-phospho-D-ribosyl)imidazole-4-carboxylate [RHEA:13193]

Sub-pathway: 5-amino-1-(5-phospho-D-ribosyl)imidazole-4-carboxamide from 5-amino-1-(5-phospho-D-ribosyl)imidazole-4-carboxylate
Step 1 of 2: phosphoribosylaminoimidazolesuccinocarboxamide synthase (EC 6.3.2.6). Genes: purC (AHA_0898, A0KGP5)
  5-amino-1-(5-phospho-D-ribosyl)imidazole-4-carboxylate + L-aspartate + ATP = (2S)-2-[5-amino-1-(5-phospho-beta-D-ribosyl)imidazole-4-carboxamido]succinate + ADP + phosphate + 2 H(+) [RHEA:22628]
Step 2 of 2: adenylosuccinate lyase (EC 4.3.2.2). Genes: purB (AHA_1413, A0KI51)
  N(6)-(1,2-dicarboxyethyl)-AMP = fumarate + AMP [RHEA:16853]
  (2S)-2-[5-amino-1-(5-phospho-beta-D-ribosyl)imidazole-4-carboxamido]succinate = 5-amino-1-(5-phospho-beta-D-ribosyl)imidazole-4-carboxamide + fumarate [RHEA:23920]

Sub-pathway: formate from 10-formyl-5,6,7,8-tetrahydrofolate
Step 1 of 1: formyltetrahydrofolate deformylase (EC 3.5.1.10). Genes: purU (AHA_1310, A0KHV0)
  (6R)-10-formyltetrahydrofolate + H2O = (6S)-5,6,7,8-tetrahydrofolate + formate + H(+) [RHEA:19833]
